Polyamine metabolism > putrescine biosynthesis > plastidial/nuclear pathway > agmatine iminohydrolase
Physcomitrium patens, MapMan bin assignment (MapMan store resource 542)

Identifier: 8.1.1.2
Parent bin: Polyamine metabolism > putrescine biosynthesis > plastidial/nuclear pathway

Genes assigned to this bin (2):
- pp3c14_21790v3.1
- pp3c13_22750v3.1
